MapMan bin: RNA biosynthesis > RNA polymerase II-dependent transcription > transcription initiation > SNAP snRNA transcription factor complex > component SNAPC3/SRD2
Species: Quercus lobata
Database: MapMan bin assignment (PLAZA 5.0)
Identifier: 15.3.3.7.2
Parent bin: RNA biosynthesis > RNA polymerase II-dependent transcription > transcription initiation > SNAP snRNA transcription factor complex

Genes assigned to this bin (1):
- SRD2 (snRNA activating complex family protein)
